# Lysosome - Mixta theicola
KEGG pathway mthi04142
Organism: Mixta theicola (Prokaryotes > Bacteria > Enterobacteria > Mixta)
The steps and any description are KEGG's general ones. This genome's genes are matched to them by orthology.
Class: Cellular Processes > Transport and catabolism

Lysosomes are membrane-delimited organelles in animal cells serving as the cell's main digestive compartment to which all sorts of macromolecules are delivered for degradation. They contain more than 40 hydrolases in an acidic environment (pH of about 5). After synthesis in the ER, lysosomal enzymes are decorated with mannose-6-phosphate residues, which are recognized by mannose-6-phosphate receptors in the trans-Golgi network. They are packaged into clathrin-coated vesicles and are transported to late endosomes. Substances for digestion are acquired by the lysosomes via a series of processes including endocytosis, phagocytosis, and autophagy.

## Genes
exo_I (C7M52_01544): Beta-hexosaminidase [K12373; EC 3.2.1.52]
chb (C7M52_02200): Chitobiase [K12373; EC 3.2.1.52]
ebgA (C7M52_01439): Evolved beta-galactosidase subunit alpha [K01192; EC 3.2.1.25]
